AGORA2 Loktanella vestfoldensis SMR4r: Respiration
Organism: Loktanella vestfoldensis SMR4r
16 reactions and 12 genes.
Reactions are grouped by the subsystem they have in other AGORA2 strains.

- ADP [cytoplasm] + 4 H+ [periplasm] + phosphate [cytoplasm] → ATP [cytoplasm] + H2O [cytoplasm] + 3 H+ [cytoplasm]. ATP synthase (four protons for one ATP), periplasmatic, no gene assigned.
- 2 Ferrocytochrome C + 2 H+ + 0.5 O2 → 2 Ferricytochrome c + H2O in the cytoplasm. cytochrome-c oxidase (2 protons) (EC 1.9.3.1), encoded by LOKVESSMR4R_RS04625 or LOKVESSMR4R_RS03405 or LOKVESSMR4R_RS03105 or LOKVESSMR4R_RS05185 or LOKVESSMR4R_RS04630 or LOKVESSMR4R_RS03100 or LOKVESSMR4R_RS03090 or LOKVESSMR4R_RS03425 or LOKVESSMR4R_RS04630. MetaNetX MNXR68605.
- 2 Ferrocytochrome C [cytoplasm] + 6 H+ [cytoplasm] + 0.5 O2 [cytoplasm] → 2 Ferricytochrome c [cytoplasm] + H2O [cytoplasm] + 4 H+ [periplasm]. cytochrome-c oxidase (H+/e- = 2), periplasmatic, no gene assigned.
- 2 H+ [cytoplasm] + 0.5 O2 [cytoplasm] + Ubiquinol-8 [cytoplasm] → H2O [cytoplasm] + 2 H+ [periplasm] + Ubiquinone-8 [cytoplasm]. cytochrome oxidase bd (ubiquinol-8: 2 protons), periplasmatic, no gene assigned.
- Hydrogen [cytoplasm] + 2 H+ [cytoplasm] + Ubiquinone-8 [cytoplasm] → 2 H+ [periplasm] + Ubiquinol-8 [cytoplasm]. hydrogenase (ubiquinone-8: 2 protons), periplasmatic, no gene assigned.
- H+ + NADH + Ubiquinone-8 → NAD+ + Ubiquinol-8 in the cytoplasm. NADH dehydrogenase (ubiquinone-8 ) (EC 1.6.5.3), encoded by LOKVESSMR4R_RS09355. MetaNetX MNXR83430.
- 4.5 H+ [cytoplasm] + NADH [cytoplasm] + Ubiquinone-8 [cytoplasm] → 3.5 H+ [periplasm] + NAD+ [cytoplasm] + Ubiquinol-8 [cytoplasm]. NADH dehydrogenase (ubiquinone-8 & 3.5 protons), periplasmatic, no gene assigned.
- 2 H+ [cytoplasm] + Nitrate [cytoplasm] + Ubiquinol-8 [cytoplasm] → H2O [cytoplasm] + 2 H+ [periplasm] + Nitrite [cytoplasm] + Ubiquinone-8 [cytoplasm]. Nitrate reductase (Ubiquinol-8), periplasmatic, no gene assigned.
- 2 H+ [cytoplasm] + Menaquinol 8 [cytoplasm] + 0.5 O2 [cytoplasm] → H2O [cytoplasm] + 2 H+ [periplasm] + Menaquinone 8 [cytoplasm]. cytochrome oxidase bd (menaquinol-8: 2 protons), periplasmatic, no gene assigned.
- H+ + Menaquinone 8 + NADH → Menaquinol 8 + NAD+ in the cytoplasm. NADH dehydrogenase (menaquinone-8 & 0 protons) (EC 1.6.5.3), encoded by LOKVESSMR4R_RS09355. MetaNetX MNXR83428.
- Dimethyl sulfoxide + Menaquinol 8 → Dimethyl sulfide + H2O + Menaquinone 8 in the cytoplasm. Dimethyl sulfoxide reductase (Menaquinol 8) (EC 1.8.5.3), encoded by LOKVESSMR4R_RS11560 and LOKVESSMR4R_RS11550 and LOKVESSMR4R_RS11555. MetaNetX MNXR26703.
- 2 H+ [cytoplasm] + Menaquinol 8 [cytoplasm] + Nitrate [cytoplasm] → H2O [cytoplasm] + 2 H+ [periplasm] + Menaquinone 8 [cytoplasm] + Nitrite [cytoplasm]. Nitrate reductase (Menaquinol-8), periplasmatic, no gene assigned.
- H+ + Menaquinol 8 + Trimethylamine N-oxide → H2O + Menaquinone 8 + trimethylamine in the cytoplasm. Trimethylamine N-oxide reductase (menaquinol 8) (EC 1.6.6.9), encoded by LOKVESSMR4R_RS11560 and LOKVESSMR4R_RS11555 and LOKVESSMR4R_RS11550. MetaNetX MNXR26708.
- 2-Demethylmenaquinol 8 + Dimethyl sulfoxide → 2-Demethylmenaquinone 8 + Dimethyl sulfide + H2O in the cytoplasm. Dimethyl sulfoxide reductase (Demethylmenaquinol 8) (EC 1.8.5.3), encoded by LOKVESSMR4R_RS11560 and LOKVESSMR4R_RS11550 and LOKVESSMR4R_RS11555. MetaNetX MNXR26772.
- 2-Demethylmenaquinone 8 + H+ + NADH → 2-Demethylmenaquinol 8 + NAD+ in the cytoplasm. NADH dehydrogenase (demethylmenaquinone-8 & 0 protons) (EC 1.6.5.3), encoded by LOKVESSMR4R_RS09355. MetaNetX MNXR26765.
- 2-Demethylmenaquinol 8 + H+ + Trimethylamine N-oxide → 2-Demethylmenaquinone 8 + H2O + trimethylamine in the cytoplasm. Trimethylamine N-oxide reductase (demethylmenaquinol 8) (EC 1.6.6.9), encoded by LOKVESSMR4R_RS11560 and LOKVESSMR4R_RS11555 and LOKVESSMR4R_RS11550. MetaNetX MNXR26771.